Pathway: Linoleic acid metabolism - Nymphaea colorata (blue-petal water lily)
KEGG pathway ncol00591
Organism: Nymphaea colorata (blue-petal water lily) (Eukaryotes > Plants > Basal angiosperms > Water-lily family)
Genes are placed on KEGG's reference pathway by orthology. The organism may not use every step.
Class: Metabolism > Lipid metabolism

[Reactions]
- Phosphatidylcholine => Linoleate. Phosphatidylcholine + H2O <=> 1-Acyl-sn-glycero-3-phosphocholine + Linoleate (R07064, EC 3.1.1.4). Catalysed by secretory phospholipase A2: 116262804, 116258519; TAG lipase / steryl ester hydrolase / phospholipase A2 / LPA acyltransferase: 116248387.
- Linoleate => (9Z,11E)-(13S)-13-Hydroperoxyoctadeca-9,11-dienoic acid. Linoleate + Oxygen <=> (9Z,11E)-(13S)-13-Hydroperoxyoctadeca-9,11-dienoic acid (R03626, EC 1.13.11.12). Catalysed by lipoxygenase: 116254375, 116246061, 116248569, 116259457.
- Linoleate => 9(S)-HPODE. Linoleate + Oxygen <=> 9(S)-HPODE (R07057, EC 1.13.11.58). Catalysed by linoleate 9S-lipoxygenase: 116262776, 116263617, 116246452, 116248359.
